D-ribose degradation in Diaphorina citri

Class: Carbohydrate metabolism. Proteins placed by automatic annotation (unreviewed entries).

Sub-pathway: D-ribose 5-phosphate from beta-D-ribopyranose
Step 2 of 2: ribokinase (EC 2.7.1.15). Genes: LOC103504879 (A0A1S3CUR3), LOC103517618 (A0A3Q0JAA9)
  D-ribose + ATP = D-ribose 5-phosphate + ADP + H(+) [RHEA:13697]
